# Monobactam biosynthesis - Enterobacter cloacae ECNIH5
KEGG pathway ecli00261
Organism: Enterobacter cloacae ECNIH5 (Prokaryotes > Bacteria > Enterobacteria > Enterobacter)
Projected from a reference pathway through KEGG orthologs, so not all of it need apply to this organism.
Class: Metabolism > Biosynthesis of other secondary metabolites

[Reactions]
- L-Aspartate => 4-Phospho-L-aspartate. ATP + L-Aspartate <=> ADP + 4-Phospho-L-aspartate (R00480, EC 2.7.2.4). Catalysed by aspartate kinase: ECNIH5_01600; bifunctional aspartokinase / homoserine dehydrogenase 1: thrA (ECNIH5_03330); bifunctional aspartokinase / homoserine dehydrogenase 2: metL (ECNIH5_21430).
- Sulfate => Adenylyl sulfate. ATP + Sulfate <=> Diphosphate + Adenylyl sulfate (R00529, EC 2.7.7.4). Catalysed by sulfate adenylyltransferase subunit 1: cysN (ECNIH5_16950); sulfate adenylyltransferase subunit 2: ECNIH5_16955.
- Pyruvate + L-Aspartate 4-semialdehyde => (2S,4S)-4-Hydroxy-2,3,4,5-tetrahydrodipicolinate. L-Aspartate 4-semialdehyde + Pyruvate <=> (2S,4S)-4-Hydroxy-2,3,4,5-tetrahydrodipicolinate + H2O (R10147, EC 4.3.3.7). Catalysed by 4-hydroxy-tetrahydrodipicolinate synthase: ECNIH5_15550.
- (2S,4S)-4-Hydroxy-2,3,4,5-tetrahydrodipicolinate => 2,3,4,5-Tetrahydrodipicolinate. 2,3,4,5-Tetrahydrodipicolinate + NAD+ + H2O <=> (2S,4S)-4-Hydroxy-2,3,4,5-tetrahydrodipicolinate + NADH + H+ (R04198, EC 1.17.1.8). Catalysed by 4-hydroxy-tetrahydrodipicolinate reductase: ECNIH5_03435.
- (2S,4S)-4-Hydroxy-2,3,4,5-tetrahydrodipicolinate => 2,3,4,5-Tetrahydrodipicolinate. 2,3,4,5-Tetrahydrodipicolinate + NADP+ + H2O <=> (2S,4S)-4-Hydroxy-2,3,4,5-tetrahydrodipicolinate + NADPH + H+ (R04199, EC 1.17.1.8). Catalysed by 4-hydroxy-tetrahydrodipicolinate reductase: ECNIH5_03435.

[Other genes on the map]
- ECNIH5_20470: aspartate-semialdehyde dehydrogenase [K00133; EC 1.2.1.11]
